# Biosynthesis of various plant secondary metabolites - Mumia sp. ZJ1417
KEGG pathway muz00999
Organism: Mumia sp. ZJ1417 (Prokaryotes > Bacteria > Actinomycetota > Mumia)
Genes are placed on KEGG's reference pathway by orthology. The organism may not use every step.
Class: Metabolism > Biosynthesis of other secondary metabolites

[Reactions]
  L-Methionine => S-Adenosyl-L-methionine. Orthophosphate + Diphosphate + S-Adenosyl-L-methionine <=> ATP + L-Methionine + H2O (R00177, EC 2.5.1.6). Catalysed by S-adenosylmethionine synthetase: H4N58_09145.
  cis-beta-D-Glucosyl-2-hydroxycinnamate => cis-2-Hydroxycinnamate. cis-beta-D-Glucosyl-2-hydroxycinnamate + H2O <=> cis-2-Hydroxycinnamate + D-Glucose (R04998, EC 3.2.1.21). Catalysed by beta-glucosidase: H4N58_05665, H4N58_13140, H4N58_14455, H4N58_18955; beta-glucosidase: H4N58_18235, H4N58_19000.
